Beta-alanine biosynthesis III

Organism: Oryza rufipogon
Source: Plant Reactome R-ORU-1119297; GO: beta-alanine biosynthetic process (GO:0019483)

Inferred computationally, by protein orthology, from the curated rice pathway; names of forms and residue numbers follow that pathway's proteins.

Parent pathway: Amino acid biosynthesis

Steps, following the curated links (steps without a link are placed after those that make their inputs):

(1) Conversion of uracil to dihydrouracil
Inputs: NADPH + Ura
Outputs: 5,6-Dihydrouracil + NADP+
Location: plastid stroma
Enzyme or catalyst: ORUFI02G33400, dihydropyrimidine dehydrogenase (NADP+) activity (EC 1.3.1.2)
Where:
  Ura = uracil

(2) Conversion of dihydrouracil to ureidopropionate
Inputs: H2O + 5,6-Dihydrouracil
Outputs: UPROP
Location: cytosol
Enzyme or catalyst: ORUFI01G37790, dihydropyrimidinase activity (EC 3.5.2.2)
Where:
  UPROP = N-carbamoyl-beta-alaninate
Leads to: step 3

(3) Formation of Beta-alanine from ureidopropionate
Inputs: H2O + UPROP
Outputs: NH3 + CO2 + b-Ala
Location: cytosol
Enzyme or catalyst: ORUFI07G14830, beta-ureidopropionase activity (EC 3.5.1.6)
Where:
  b-Ala = beta-alanine zwitterion

Genes (3): ORUFI01G37790, ORUFI02G33400, ORUFI07G14830